UDP-N-acetyl-alpha-D-glucosamine biosynthesis in Slackia faecicanis

Class: Nucleotide-sugar biosynthesis. Proteins placed by automatic annotation (unreviewed entries).

Sub-pathway: UDP-N-acetyl-alpha-D-glucosamine from N-acetyl-alpha-D-glucosamine 1-phosphate
Step 1 of 1: UDP-N-acetylglucosamine diphosphorylase (EC 2.7.7.23); glucosamine-1-phosphate N-acetyltransferase (EC 2.3.1.157). Genes: glmU (DMP07_04720, A0A3N0AGH2)
  N-acetyl-alpha-D-glucosamine 1-phosphate + UTP + H(+) = UDP-N-acetyl-alpha-D-glucosamine + diphosphate [RHEA:13509]
  alpha-D-glucosamine 1-phosphate + acetyl-CoA = N-acetyl-alpha-D-glucosamine 1-phosphate + CoA + H(+) [RHEA:13725]
